Organism: Rathayibacter toxicus 70137, genome GCF_000875675.1 (Actinomycetota); 5 of 11 orthologous groups of one pathway present.

- ThiD, Hydroxymethylpyrimidine/phosphomethylpyrimidine kinase (COG0351; EC 2.7.1.49;EC 2.7.4.7): TI83_RS07720 (WP_231560872.1, 489 aa)
- ThiE, Thiamine monophosphate synthase (COG0352; EC 2.5.1.3): TI83_RS07715 (WP_042734177.1, 215 aa)
- ThiH, 2-iminoacetate synthase ThiH (COG1060; EC 4.1.99.19): TI83_RS03465 (WP_081656849.1, 796 aa)
- ThiL, Thiamine monophosphate kinase (COG0611; EC 2.7.4.16): TI83_RS07590 (WP_027691548.1, 345 aa)
- ThiM, Hydroxyethylthiazole kinase (COG2145; EC 2.7.1.50): TI83_RS07710 (WP_027691570.1, 286 aa)
Not found in this genome: ThiC (COG0422), ThiS (COG2104), ThiI (COG0301), ThiG (COG2022), ThiN (COG1564), ThiR (COG1992)

Pathway or system: Thiamine biosynthesis.
